# Base excision repair - Labrus mixtus (cuckoo wrasse)
KEGG pathway lmix03410
Organism: Labrus mixtus (cuckoo wrasse) (Eukaryotes > Animals > Fishes > other Teleostei)
Genes are placed on KEGG's reference pathway by orthology. The organism may not use every step.
Class: Genetic Information Processing > Replication and repair

[Genes]
- pole (132974218): (RefSeq) DNA polymerase epsilon catalytic subunit A [K02324; EC 2.7.7.7]
- pole2 (132993385): (RefSeq) DNA polymerase epsilon subunit 2 [K02325; EC 2.7.7.7]
- pole3 (132974079): (RefSeq) DNA polymerase epsilon subunit 3 [K02326; EC 2.7.7.7]
- pold1 (132954074): (RefSeq) DNA polymerase delta catalytic subunit [K02327; EC 2.7.7.7]
- pold2 (132973988): DNA polymerase delta subunit 2 [K02328]
- polb (132974499): (RefSeq) DNA polymerase beta [K02330; EC 2.7.7.7, 4.2.99.-]
- polg (132973250): (RefSeq) DNA polymerase subunit gamma-1 [K02332; EC 2.7.7.7]
- polg2 (132993152): DNA polymerase gamma 2 [K02333]
- pold3 (132979535): DNA polymerase delta subunit 3 [K03504]
- pold4 (132986244): DNA polymerase delta subunit 4 [K03505]
- pole4 (132962910): (RefSeq) DNA polymerase epsilon subunit 4 [K03506; EC 2.7.7.7]
- poll (132984211): (RefSeq) DNA polymerase lambda [K03512; EC 2.7.7.7, 4.2.99.-]
- mutyh (132971972): (RefSeq) uncharacterized protein mutyh [K03575; EC 3.2.2.31]
- 132974864: uracil-DNA glycosylase-like isoform X1 [K03648; EC 3.2.2.27]
- 132974868: uracil-DNA glycosylase-like [K03648; EC 3.2.2.27]
- mpg (132995378): (RefSeq) DNA-3-methyladenine glycosylase [K03652; EC 3.2.2.21]
- ogg1 (132989389): (RefSeq) N-glycosylase/DNA lyase [K03660; EC 3.2.2.-, 4.2.99.18]
- zgc:110269 (132978801): (RefSeq) probable flap endonuclease 1 homolog [K04799; EC 3.1.-.-]
- fen1 (132994453): (RefSeq) flap endonuclease 1 [K04799; EC 3.1.-.-]
- pcna (132974524): proliferating cell nuclear antigen [K04802]
- 132955187: poly(ADP-ribose) glycohydrolase-like [K07759; EC 3.2.1.143]
- parga (132975346): (RefSeq) poly(ADP-ribose) glycohydrolase [K07759; EC 3.2.1.143]
- pargl (132991907): (RefSeq) poly(ADP-ribose) glycohydrolase isoform X1 [K07759; EC 3.2.1.143]
- pnkp (132979803): (RefSeq) bifunctional polynucleotide phosphatase/kinase [K08073; EC 3.1.3.32, 2.7.1.78]
- neil1 (132972520): (RefSeq) endonuclease 8-like 1 isoform X1 [K10567; EC 3.2.2.-, 4.2.99.18]
- neil3 (132981639): (RefSeq) endonuclease 8-like 3 isoform X1 [K10569; EC 3.2.2.-, 4.2.99.18]
- lig1 (132979507): (RefSeq) DNA ligase 1 [K10747; EC 6.5.1.1, 6.5.1.6, 6.5.1.7]
- rfc1 (132954990): replication factor C subunit 1 [K10754]
- rfc4 (132958444): replication factor C subunit 2/4 [K10755]
- rfc2 (132967032): replication factor C subunit 2/4 [K10755]
- rfc5 (132974361): replication factor C subunit 3/5 [K10756]
- rfc3 (132987989): replication factor C subunit 3/5 [K10756]
- si:ch211-141o9.10 (132955764): (RefSeq) probable endonuclease 4 [K10771; EC 3.1.11.2]
- apex1 (132956431): (RefSeq) DNA-(apurinic or apyrimidinic site) endonuclease [K10771; EC 3.1.11.2]
- nthl1 (132983580): (RefSeq) endonuclease III-like protein 1 isoform X1 [K10773; EC 3.2.2.-, 4.2.99.18]
- lig3 (132988604): (RefSeq) DNA ligase 3 isoform X1 [K10776; EC 6.5.1.1]
- parp3 (132977380): protein mono-ADP-ribosyltransferase 3/4 [K10798; EC 2.4.2.-]
- parp4 (132986889): protein mono-ADP-ribosyltransferase 3/4 [K10798; EC 2.4.2.-]
- smug1 (132977815): single-strand selective monofunctional uracil DNA glycosylase [K10800; EC 3.2.2.-]
- mbd4 (132989337): methyl-CpG-binding domain protein 4 [K10801; EC 3.2.2.-]
- 132980730: high mobility group-T protein-like [K10802]
- hmgb1a (132988002): (RefSeq) high mobility group protein B1a [K10802]
- xrcc1 (132983645): DNA-repair protein XRCC1 [K10803]
- tdp1 (132979167): tyrosyl-DNA phosphodiesterase 1 [K10862; EC 3.1.4.-]
- aptx (132990724): (RefSeq) aprataxin isoform X1 [K10863; EC 3.6.1.70, 3.6.1.71, 3.6.1.72]
- adprs (132993031): (RefSeq) ADP-ribosylhydrolase ARH3 isoform X1 [K11687; EC 3.2.1.143]
- tdg.1 (132972918): (RefSeq) thymine DNA glycosylase, tandem duplicate 1 [K20813; EC 3.2.2.29]
- tdg.2 (132972926): (RefSeq) G/T mismatch-specific thymine DNA glycosylase isoform X1 [K20813; EC 3.2.2.29]
- parp1 (132984982): (RefSeq) poly [ADP-ribose] polymerase 1 [K24070; EC 2.4.2.30]
- parp2 (132979483): (RefSeq) poly [ADP-ribose] polymerase 2 [K28005; EC 2.4.2.30]
